Organism: Sporomusa termitida DSM 4440, genome GCF_007641255.1 (Negativicutes); 9 of 12 orthologous groups of one pathway present.

- MetL1, Aspartate kinase (COG0527; EC 2.7.2.4): SPTER_RS09305 (WP_144350153.1, 406 aa), SPTER_RS12175 (WP_144350652.1, 406 aa)
- Asd, Aspartate-semialdehyde dehydrogenase (COG0136; EC 1.2.1.11): SPTER_RS09300 (WP_144350152.1, 343 aa)
- DapA, 4-hydroxy-tetrahydrodipicolinate synthase (COG0329; EC 4.3.3.7): SPTER_RS01495 (WP_144348736.1, 297 aa), SPTER_RS09310 (WP_144350154.1, 293 aa), SPTER_RS14500 (WP_144351046.1, 309 aa), SPTER_RS19815 (WP_144351978.1, 292 aa)
- DapB, 4-hydroxy-tetrahydrodipicolinate reductase (COG0289; EC 1.17.1.8): SPTER_RS09295 (WP_144350151.1, 264 aa), SPTER_RS19810 (WP_144351977.1, 255 aa), SPTER_RS21430 (WP_144352249.1, 274 aa)
- AbgB, N-acetyldiaminopimelate deacetylase (COG1473; EC 3.5.1.47): SPTER_RS04125 (WP_144349181.1, 440 aa), SPTER_RS11685 (WP_144350561.1, 391 aa), SPTER_RS15350 (WP_211367296.1, 394 aa), SPTER_RS15520 (WP_144351208.1, 441 aa), SPTER_RS16030 (WP_170233303.1, 137 aa), SPTER_RS16065 (WP_144351303.1, 435 aa), SPTER_RS18785 (WP_144351793.1, 374 aa), SPTER_RS21045 (WP_144352188.1, 368 aa)
- DapF, Diaminopimelate epimerase (COG0253; EC 5.1.1.7): SPTER_RS09940 (WP_144350273.1, 277 aa), SPTER_RS18965 (WP_211367324.1, 260 aa)
- LysA, Diaminopimelate decarboxylase (COG0019; EC 4.1.1.20): SPTER_RS14590 (WP_144351061.1, 419 aa), SPTER_RS14920 (WP_144351103.1, 418 aa), SPTER_RS19180 (WP_144351865.1, 367 aa), SPTER_RS23145 (WP_144352544.1, 387 aa)
- ARO8, 2-aminoadipate aminotransferase (COG1167; EC 2.6.1.39): SPTER_RS02085 (WP_144348839.1, 469 aa), SPTER_RS03105 (WP_144349008.1, 431 aa), SPTER_RS03325 (WP_144349046.1, 456 aa), SPTER_RS04960 (WP_144349314.1, 504 aa), SPTER_RS21610 (WP_144352282.1, 393 aa), SPTER_RS24860 (WP_170233319.1, 115 aa)
- Saccharopine reductase, EC 1.5.1.10 (COG1748): SPTER_RS05950 (WP_144349483.1, 366 aa), SPTER_RS19175 (WP_144351864.1, 419 aa), SPTER_RS20050 (WP_144352021.1, 381 aa)
Not found in this genome: DapD (COG2171), LysX (COG0189), Lys2b (COG3320)

Pathway or system: Lysine biosynthesis.
